Threonine biosynthesis in Saccharopolyspora erythraea NRRL 2338

Genome GCF_000062885.1 (Actinomycetota); 3 of 3 orthologous groups present.

- ThrB, Homoserine kinase (COG0083; EC 2.7.1.39): SACE_RS30245 (WP_009948458.1, 304 aa)
- SrkA, Homoserine kinase (COG2334; EC 2.7.1.39): SACE_RS05225 (WP_011873245.1, 265 aa), SACE_RS34235 (WP_009949200.1, 308 aa), SACE_RS34955 (WP_011875289.1, 265 aa)
- ThrC, Threonine synthase (COG0498; EC 4.2.3.1): SACE_RS04925 (WP_009949332.1, 379 aa), SACE_RS07040 (WP_009947719.1, 423 aa), SACE_RS30250 (WP_009948457.1, 359 aa)
